Menaquinone biosynthesis in Cecembia lonarensis LW9

Class: Quinol/quinone metabolism. Proteins placed by automatic annotation (unreviewed entries).

Sub-pathway: menaquinol from 1,4-dihydroxy-2-naphthoate
Step 1 of 2: 1,4-dihydroxy-2-naphthoate polyprenyltransferase (EC 2.5.1.74). Genes: menA (B879_04191, K1KSS8)
  an all-trans-polyprenyl diphosphate + 1,4-dihydroxy-2-naphthoate + H(+) = a 2-demethylmenaquinol + CO2 + diphosphate [RHEA:26478]
Step 2 of 2: demethylmenaquinone methyltransferase (EC 2.1.1.163). Genes: menG (B879_00819, K1L795)
  a 2-demethylmenaquinol + S-adenosyl-L-methionine = a menaquinol + S-adenosyl-L-homocysteine + H(+) [RHEA:42640]

Not placed at a step:
Member: 2-succinyl-5-enolpyruvyl-6-hydroxy-3-cyclohexene-1-carboxylic-acid synthase (EC 2.2.1.9). Genes: menD (B879_02841, K1L8M5)
  isochorismate + 2-oxoglutarate + H(+) = 5-enolpyruvoyl-6-hydroxy-2-succinyl-cyclohex-3-ene-1-carboxylate + CO2 [RHEA:25593]
Member: 1,4-dihydroxy-2-naphthoyl-CoA synthase (EC 4.1.3.36). Genes: menB (B879_03623, K1L6T4)
  2-succinylbenzoyl-CoA + H(+) = 1,4-dihydroxy-2-naphthoyl-CoA + H2O [RHEA:26562]
